Araha.20560s0006 targets
Arabidopsis halleri, PlantRegMap

Method: promoter scan with the factor's binding motif, no further support

Genes with the motif in their promoter (902):
Araha.0018s0002, Araha.0018s0032, Araha.0022s0001, Araha.0028s0010, Araha.0028s0013, Araha.0049s0014, Araha.0086s0002, Araha.0098s0002, Araha.0105s0008, Araha.0276s0003, Araha.0278s0001, Araha.0305s0002, Araha.0306s0008, Araha.0323s0005, Araha.0391s0010, Araha.0395s0008, Araha.0403s0002, Araha.0403s0003, Araha.0425s0004, Araha.0437s0002, Araha.0443s0007, Araha.0491s0001, Araha.0513s0004, Araha.0525s0011, Araha.0529s0013,
Araha.0569s0005, Araha.0572s0001, Araha.0602s0016, Araha.0620s0012, Araha.0625s0005, Araha.0626s0013, Araha.0650s0020, Araha.0650s0023, Araha.0650s0024, Araha.0656s0017, Araha.0661s0002, Araha.0661s0012, Araha.0661s0015, Araha.0746s0006, Araha.0765s0003, Araha.0765s0004, Araha.0765s0007, Araha.0769s0001, Araha.0783s0009, Araha.0802s0001, Araha.0858s0007, Araha.0881s0002, Araha.0897s0006, Araha.0971s0006, Araha.0971s0014,
Araha.10004s0004, Araha.10007s0001, Araha.10007s0011, Araha.10071s0001, Araha.10086s0002, Araha.10230s0012, Araha.10262s0004, Araha.10341s0001, Araha.10371s0010, Araha.10415s0002, Araha.10499s0006, Araha.10518s0008, Araha.10536s0001, Araha.10539s0003, Araha.10595s0001, Araha.10656s0007, Araha.10766s0006, Araha.10766s0007, Araha.10772s0002, Araha.10789s0003, Araha.10817s0001, Araha.10844s0002, Araha.1084s0038, Araha.11000s0001, Araha.11002s0001,
Araha.11084s0002, Araha.11116s0003, Araha.11127s0004, Araha.1117s0001, Araha.11265s0006, Araha.11348s0001, Araha.11357s0010, Araha.11372s0005, Araha.1138s0023, Araha.1138s0024, Araha.1138s0032, Araha.11503s0001, Araha.11523s0009, Araha.1153s0001, Araha.1153s0007, Araha.11551s0015, Araha.11658s0006, Araha.11664s0008, Araha.11688s0001, Araha.11737s0005, Araha.11745s0001, Araha.11756s0042, Araha.11756s0113, Araha.11756s0413, Araha.11756s0421,
Araha.11756s0425, Araha.11948s0001, Araha.1197s0010, Araha.12028s0003, Araha.12033s0001, Araha.12053s0012, Araha.12053s0013, Araha.12072s0001, Araha.12073s0005, Araha.12125s0001, Araha.12168s0006, Araha.12210s0005, Araha.12215s0001, Araha.12231s0002, Araha.12285s0002, Araha.12291s0003, Araha.12369s0008, Araha.12397s0012, Araha.12428s0010, Araha.12450s0007, Araha.1252s0012, Araha.12575s0002, Araha.12643s0001, Araha.12643s0002, Araha.1264s0005,
Araha.12732s0002, Araha.12732s0010, Araha.12732s0020, Araha.12769s0005, Araha.1277s0006, Araha.12782s0001, Araha.12795s0002, Araha.12798s0019, Araha.12798s0020, Araha.12817s0007, Araha.12824s0005, Araha.12871s0001, Araha.12964s0004, Araha.12970s0010, Araha.13019s0003, Araha.1304s0011, Araha.13125s0002, Araha.13125s0003, Araha.13135s0004, Araha.1325s0004, Araha.13488s0001, Araha.13525s0004, Araha.13672s0005, Araha.13672s0007, Araha.13672s0010,
Araha.13676s0002, Araha.13735s0001, Araha.1389s0001, Araha.13909s0001, Araha.13924s0004, Araha.13924s0011, Araha.14073s0002, Araha.1407s0001, Araha.14084s0002, Araha.14088s0006, Araha.14213s0001, Araha.1421s0012, Araha.14256s0002, Araha.14286s0004, Araha.14319s0001, Araha.14319s0005, Araha.1433s0006, Araha.14454s0002, Araha.1445s0002, Araha.1448s0004, Araha.1448s0008, Araha.14524s0009, Araha.14524s0010, Araha.14547s0001, Araha.14605s0001,
Araha.14645s0001, Araha.14723s0003, Araha.1474s0009, Araha.14782s0003, Araha.14813s0016, Araha.1482s0005, Araha.14860s0002, Araha.14871s0002, Araha.14898s0002, Araha.14933s0006, Araha.1503s0004, Araha.1503s0014, Araha.15042s0002, Araha.15123s0001, Araha.15426s0002, Araha.15429s0008, Araha.15447s0009, Araha.15529s0001, Araha.15540s0003, Araha.15619s0001, Araha.15626s0001, Araha.15627s0018, Araha.15627s0024, Araha.15627s0025, Araha.15651s0001,
Araha.15719s0004, Araha.15732s0002, Araha.15732s0003, Araha.15739s0001, Araha.1573s0001, Araha.15805s0013, Araha.15942s0001, Araha.1597s0001, Araha.15988s0001, Araha.1602s0003, Araha.1602s0006, Araha.16049s0004, Araha.1610s0006, Araha.1610s0007, Araha.1614s0002, Araha.16153s0004, Araha.16313s0001, Araha.16324s0001, Araha.16324s0002, Araha.1635s0002, Araha.16377s0001, Araha.16445s0002, Araha.1644s0005, Araha.16452s0003, Araha.16481s0001,
Araha.16481s0002, Araha.16488s0007, Araha.16525s0008, Araha.16614s0003, Araha.1676s0001, Araha.1676s0002, Araha.16829s0003, Araha.16874s0003, Araha.16923s0002, Araha.17006s0012, Araha.17080s0003, Araha.17080s0011, Araha.17083s0008, Araha.1713s0001, Araha.17306s0004, Araha.17390s0004, Araha.17454s0003, Araha.17461s0002, Araha.17461s0005, Araha.17461s0006, Araha.17470s0017, Araha.17573s0003, Araha.17613s0001, Araha.17613s0008, Araha.17616s0010,
Araha.17796s0001, Araha.1782s0002, Araha.18158s0003, Araha.18229s0002, Araha.18229s0003, Araha.1827s0003, Araha.18315s0001, Araha.1832s0001, Araha.18407s0001, Araha.18448s0004, Araha.18456s0003, Araha.1852s0001, Araha.1852s0002, Araha.18631s0002, Araha.18658s0004, Araha.18696s0013, Araha.1871s0001, Araha.1871s0002, Araha.1871s0005, Araha.18825s0002, Araha.18846s0008, Araha.18863s0006, Araha.18894s0002, Araha.18909s0002, Araha.1906s0017,
Araha.19087s0004, Araha.1918s0003, Araha.19287s0004, Araha.19350s0010, Araha.19354s0001, Araha.19415s0003, Araha.19449s0003, Araha.1947s0003, Araha.19554s0001, Araha.19583s0003, Araha.19779s0002, Araha.19815s0001, Araha.19845s0008, Araha.19926s0004, Araha.2000s0003, Araha.20058s0003, Araha.20098s0001, Araha.2017s0001, Araha.20298s0001, Araha.20436s0006, Araha.2050s0010, Araha.2057s0001, Araha.20658s0002, Araha.20758s0003, Araha.20846s0002,
Araha.2099s0013, Araha.21010s0004, Araha.21076s0001, Araha.21176s0007, Araha.21283s0004, Araha.2133s0002, Araha.21360s0002, Araha.21478s0001, Araha.2152s0027, Araha.2167s0005, Araha.21704s0002, Araha.21767s0001, Araha.2177s0012, Araha.21866s0003, Araha.21866s0004, Araha.21886s0001, Araha.2190s0004, Araha.21982s0001, Araha.21983s0001, Araha.22000s0004, Araha.22034s0001, Araha.2214s0001, Araha.2214s0005, Araha.2214s0021, Araha.22287s0008,
Araha.22287s0009, Araha.22300s0007, Araha.22349s0002, Araha.22349s0005, Araha.22411s0001, Araha.22442s0004, Araha.22473s0001, Araha.22556s0006, Araha.22556s0009, Araha.22577s0001, Araha.22592s0003, Araha.22779s0004, Araha.2292s0010, Araha.22931s0001, Araha.2296s0018, Araha.22999s0002, Araha.2310s0020, Araha.23115s0001, Araha.23215s0003, Araha.2321s0002, Araha.2321s0007, Araha.23368s0001, Araha.23444s0001, Araha.23444s0004, Araha.23508s0001,
Araha.23511s0001, Araha.23599s0007, Araha.23617s0001, Araha.2368s0001, Araha.23762s0003, Araha.2389s0010, Araha.2389s0020, Araha.2389s0023, Araha.24002s0001, Araha.24076s0001, Araha.24076s0003, Araha.24158s0008, Araha.2415s0005, Araha.2415s0008, Araha.24175s0001, Araha.24211s0001, Araha.24257s0005, Araha.24282s0001, Araha.24446s0002, Araha.24506s0007, Araha.2459s0007, Araha.2474s0008, Araha.24867s0003, Araha.2490s0010, Araha.24952s0004,
Araha.2504s0013, Araha.2504s0016, Araha.2506s0009, Araha.2511s0002, Araha.25131s0001, Araha.25144s0001, Araha.25299s0010, Araha.25486s0003, Araha.25593s0003, Araha.2561s0009, Araha.25656s0001, Araha.25676s0010, Araha.25686s0001, Araha.25787s0001, Araha.25827s0001, Araha.25978s0004, Araha.26107s0001, Araha.26186s0006, Araha.26329s0002, Araha.26365s0007, Araha.26508s0001, Araha.26563s0005, Araha.26667s0001, Araha.26860s0002, Araha.26860s0005,
Araha.27014s0002, Araha.27014s0003, Araha.27017s0001, Araha.27173s0007, Araha.27209s0001, Araha.27335s0001, Araha.27339s0001, Araha.27426s0002, Araha.27530s0002, Araha.27544s0005, Araha.27565s0001, Araha.2765s0001, Araha.27670s0001, Araha.2771s0003, Araha.2773s0007, Araha.27788s0002, Araha.27797s0006, Araha.27810s0001, Araha.27810s0003, Araha.2788s0003, Araha.27959s0002, Araha.28039s0006, Araha.28134s0001, Araha.28134s0003, Araha.2816s0005,
Araha.2822s0003, Araha.28272s0006, Araha.28327s0003, Araha.28382s0002, Araha.2847s0002, Araha.28487s0002, Araha.28487s0004, Araha.28698s0001, Araha.28706s0002, Araha.2878s0014, Araha.2878s0023, Araha.2878s0027, Araha.28977s0002, Araha.2901s0007, Araha.2901s0008, Araha.29107s0001, Araha.29195s0001, Araha.2933s0002, Araha.2933s0007, Araha.29374s0001, Araha.29475s0004, Araha.29531s0010, Araha.2965s0006, Araha.29736s0001, Araha.29736s0002,
Araha.30043s0007, Araha.30054s0001, Araha.30072s0001, Araha.30213s0001, Araha.30213s0003, Araha.30300s0003, Araha.3034s0013, Araha.30382s0001, Araha.30488s0002, Araha.30494s0001, Araha.30517s0001, Araha.3067s0002, Araha.3067s0005, Araha.30686s0001, Araha.30744s0001, Araha.30771s0001, Araha.30780s0001, Araha.30795s0001, Araha.30828s0006, Araha.30886s0002, Araha.3093s0006, Araha.3093s0007, Araha.3093s0019, Araha.3093s0020, Araha.3105s0049,
Araha.3105s0053, Araha.3111s0008, Araha.3113s0002, Araha.31151s0001, Araha.31151s0002, Araha.3124s0001, Araha.3144s0001, Araha.31503s0002, Araha.3152s0002, Araha.31626s0003, Araha.31732s0001, Araha.31732s0002, Araha.3182s0001, Araha.3199s0022, Araha.32030s0002, Araha.3205s0006, Araha.3206s0003, Araha.3224s0011, Araha.3224s0012, Araha.3233s0002, Araha.32519s0004, Araha.32566s0002, Araha.32599s0003, Araha.32703s0002, Araha.3273s0001,
Araha.3284s0010, Araha.32879s0001, Araha.3287s0007, Araha.32915s0001, Araha.32978s0004, Araha.33049s0013, Araha.33118s0001, Araha.33192s0001, Araha.33275s0001, Araha.33297s0001, Araha.33366s0005, Araha.33550s0003, Araha.3362s0020, Araha.3362s0039, Araha.3365s0001, Araha.3365s0017, Araha.3367s0001, Araha.3367s0002, Araha.33702s0001, Araha.33728s0003, Araha.33728s0004, Araha.3390s0006, Araha.33979s0001, Araha.33991s0004, Araha.34053s0001,
Araha.3425s0001, Araha.3425s0002, Araha.34277s0001, Araha.3449s0008, Araha.34640s0002, Araha.34644s0001, Araha.3468s0005, Araha.34731s0001, Araha.3495s0017, Araha.3495s0019, Araha.35002s0001, Araha.35435s0001, Araha.35441s0001, Araha.35534s0001, Araha.35607s0006, Araha.35673s0002, Araha.35673s0003, Araha.35673s0005, Araha.3578s0008, Araha.3595s0010, Araha.36085s0001, Araha.36252s0001, Araha.36385s0001, Araha.36547s0001, Araha.36627s0003,
Araha.36709s0003, Araha.3696s0003, Araha.3696s0015, Araha.3696s0022, Araha.37046s0001, Araha.37601s0002, Araha.37601s0003, Araha.3761s0001, Araha.3783s0001, Araha.37876s0002, Araha.37877s0002, Araha.37986s0002, Araha.3806s0006, Araha.38280s0001, Araha.3842s0004, Araha.38479s0002, Araha.38650s0007, Araha.39256s0001, Araha.39277s0002, Araha.3948s0010, Araha.39536s0001, Araha.39620s0008, Araha.3974s0018, Araha.3975s0001, Araha.3975s0004,
Araha.3975s0013, Araha.39991s0005, Araha.40087s0001, Araha.4010s0003, Araha.40216s0002, Araha.40311s0001, Araha.40568s0002, Araha.4056s0023, Araha.4069s0001, Araha.4092s0021, Araha.41179s0003, Araha.4128s0001, Araha.41373s0003, Araha.41416s0001, Araha.41597s0003, Araha.4174s0005, Araha.4185s0002, Araha.41952s0001, Araha.4203s0002, Araha.4203s0004, Araha.42074s0002, Araha.42136s0002, Araha.42136s0003, Araha.4229s0015, Araha.42469s0001,
Araha.4249s0008, Araha.42538s0001, Araha.42864s0002, Araha.4309s0009, Araha.43101s0001, Araha.43177s0001, Araha.43672s0002, Araha.43843s0003, Araha.44080s0002, Araha.44131s0001, Araha.4425s0012, Araha.4425s0013, Araha.4425s0014, Araha.4425s0017, Araha.4429s0001, Araha.4429s0002, Araha.4429s0005, Araha.4433s0004, Araha.44370s0001, Araha.4446s0007, Araha.44509s0001, Araha.44556s0003, Araha.4496s0002, Araha.45010s0001, Araha.4507s0002,
Araha.4507s0003, Araha.4507s0008, Araha.45099s0001, Araha.45242s0001, Araha.4531s0011, Araha.45364s0001, Araha.45389s0002, Araha.4538s0010, Araha.4538s0014, Araha.4538s0030, Araha.4538s0032, Araha.4543s0004, Araha.45701s0001, Araha.45956s0001, Araha.45976s0002, Araha.4599s0001, Araha.4599s0002, Araha.4629s0029, Araha.46505s0001, Araha.46557s0001, Araha.4657s0005, Araha.4660s0003, Araha.46613s0001, Araha.46683s0001, Araha.4704s0002,
Araha.4744s0008, Araha.47465s0001, Araha.4751s0001, Araha.4757s0003, Araha.47651s0003, Araha.4765s0014, Araha.47708s0006, Araha.48111s0001, Araha.48281s0001, Araha.4837s0001, Araha.4837s0007, Araha.4847s0002, Araha.4847s0005, Araha.4848s0002, Araha.4857s0001, Araha.4860s0014, Araha.4881s0017, Araha.4882s0001, Araha.48848s0001, Araha.49103s0001, Araha.4956s0006, Araha.4965s0004, Araha.4968s0013, Araha.49774s0001, Araha.49879s0018,
Araha.49920s0001, Araha.50307s0002, Araha.5054s0002, Araha.50723s0001, Araha.5078s0002, Araha.5092s0013, Araha.5134s0001, Araha.51484s0002, Araha.5148s0001, Araha.51494s0006, Araha.5150s0018, Araha.51855s0001, Araha.5259s0003, Araha.5259s0004, Araha.52896s0001, Araha.52913s0001, Araha.52945s0001, Araha.5344s0005, Araha.5348s0018, Araha.5353s0002, Araha.53598s0001, Araha.5365s0007, Araha.54106s0001, Araha.5436s0002, Araha.54950s0002,
Araha.54975s0001, Araha.5499s0001, Araha.5540s0003, Araha.55561s0001, Araha.5580s0005, Araha.5597s0005, Araha.5599s0008, Araha.5605s0002, Araha.5607s0001, Araha.56160s0001, Araha.56292s0001, Araha.5635s0003, Araha.5635s0004, Araha.5644s0009, Araha.56490s0001, Araha.56499s0001, Araha.5680s0001, Araha.56816s0002, Araha.56939s0001, Araha.5700s0002, Araha.57029s0002, Araha.57029s0003, Araha.57496s0003, Araha.57496s0004, Araha.57668s0001,
Araha.57686s0001, Araha.57849s0001, Araha.5796s0002, Araha.58130s0001, Araha.5821s0005, Araha.5821s0008, Araha.58456s0001, Araha.5855s0004, Araha.58605s0001, Araha.5903s0001, Araha.59093s0001, Araha.59103s0003, Araha.59191s0002, Araha.5929s0004, Araha.59391s0001, Araha.59708s0001, Araha.5988s0005, Araha.59933s0001, Araha.60068s0002, Araha.60175s0003, Araha.6022s0005, Araha.6032s0003, Araha.6040s0004, Araha.6040s0005, Araha.60507s0004,
Araha.60507s0005, Araha.6109s0001, Araha.61402s0001, Araha.6161s0004, Araha.6161s0009, Araha.6174s0032, Araha.61967s0001, Araha.6205s0001, Araha.6213s0007, Araha.6213s0009, Araha.6243s0002, Araha.62479s0001, Araha.6257s0012, Araha.6292s0003, Araha.62932s0001, Araha.63101s0002, Araha.63177s0001, Araha.63232s0001, Araha.6334s0002, Araha.6334s0004, Araha.6334s0005, Araha.63487s0002, Araha.63600s0001, Araha.6366s0009, Araha.63773s0001,
Araha.6396s0015, Araha.64107s0001, Araha.6424s0013, Araha.64534s0001, Araha.64645s0001, Araha.6467s0005, Araha.6467s0006, Araha.6467s0015, Araha.6538s0006, Araha.6538s0007, Araha.65472s0001, Araha.6547s0002, Araha.65654s0003, Araha.6604s0011, Araha.6635s0001, Araha.66920s0001, Araha.6699s0007, Araha.6699s0009, Araha.67126s0002, Araha.67154s0001, Araha.67155s0001, Araha.67201s0001, Araha.67621s0002, Araha.6780s0001, Araha.6780s0003,
Araha.6834s0001, Araha.6837s0003, Araha.6837s0005, Araha.6839s0005, Araha.6847s0001, Araha.6847s0003, Araha.68809s0001, Araha.6900s0015, Araha.69209s0001, Araha.6928s0003, Araha.6938s0002, Araha.6970s0006, Araha.6970s0010, Araha.6970s0015, Araha.6970s0017, Araha.70558s0001, Araha.7068s0003, Araha.71256s0001, Araha.71292s0001, Araha.7188s0005, Araha.7206s0013, Araha.7254s0003, Araha.72635s0001, Araha.7305s0003, Araha.7329s0003,
Araha.7381s0005, Araha.7400s0001, Araha.7517s0002, Araha.7517s0008, Araha.7517s0009, Araha.7580s0001, Araha.7677s0001, Araha.7691s0001, Araha.7743s0008, Araha.7761s0002, Araha.7784s0001, Araha.7809s0004, Araha.7809s0005, Araha.7837s0002, Araha.7837s0017, Araha.7846s0007, Araha.7902s0004, Araha.7955s0004, Araha.7955s0008, Araha.7989s0008, Araha.8056s0002, Araha.8056s0003, Araha.8175s0013, Araha.8200s0003, Araha.8306s0012,
Araha.8331s0001, Araha.8378s0009, Araha.8439s0003, Araha.8443s0001, Araha.8450s0001, Araha.8477s0001, Araha.8488s0008, Araha.8578s0002, Araha.8600s0005, Araha.8600s0006, Araha.8614s0010, Araha.8678s0006, Araha.8729s0004, Araha.8775s0008, Araha.8830s0005, Araha.8902s0003, Araha.8926s0005, Araha.8967s0006, Araha.9027s0001, Araha.9059s0005, Araha.9087s0006, Araha.9089s0004, Araha.9110s0003, Araha.9118s0007, Araha.9164s0001,
Araha.9182s0011, Araha.9197s0002, Araha.9209s0003, Araha.9214s0002, Araha.9315s0003, Araha.9358s0001, Araha.9394s0004, Araha.9424s0003, Araha.9429s0003, Araha.9450s0003, Araha.9474s0003, Araha.9544s0009, Araha.9570s0010, Araha.9585s0006, Araha.9589s0002, Araha.9617s0010, Araha.9642s0002, Araha.9672s0004, Araha.9679s0003, Araha.9694s0001, Araha.9743s0007, Araha.9776s0007, Araha.9836s0006, Araha.9848s0001, Araha.9917s0002,
Araha.9925s0004, Araha.9992s0004
